One subsystem of EMBL GEMs Maritalea myrionectae DSM 19524, a genome-scale metabolic model of Maritalea myrionectae DSM 19524: 10 reactions and 12 genes.
The model file names no subsystems; reactions are grouped by the subsystem or pathway that their identifiers have in BiGG, VMH, KEGG or MetaCyc, so a group may be only a fragment of its pathway.

- NADP+ + D-Serine <=> 2-Aminomalonate semialdehyde + H+ + NADPH in the cytosol. D-serine dehydrogenase, encoded by WP_027833766.1.
- NADP+ + L-Serine <=> 2-Aminomalonate semialdehyde + H+ + NADPH in the cytosol. L-serine dehydrogenase (EC 1.1.1.276), encoded by WP_027833766.1 or WP_027835191.1.
- ATP + (R)-Glycerate => D-Glycerate 2-phosphate + ADP + H+ in the cytosol. Glycerate kinase (EC 2.7.1.31), encoded by WP_027836132.1.
- 3-Phospho-D-glycerate + NAD+ => 3-Phosphohydroxypyruvate + H+ + NADH in the cytosol. Phosphoglycerate dehydrogenase (EC 1.1.1.95), encoded by WP_027834162.1 or WP_036221860.1.
- 3-Phosphohydroxypyruvate + L-Glutamate => 2-Oxoglutarate + O-Phospho-L-serine in the cytosol. Phosphoserine transaminase (EC 2.6.1.52), encoded by WP_027834944.1.
- H2O + O-Phospho-L-serine => Phosphate + L-Serine in the cytosol. Phosphoserine phosphatase (L-serine) (EC 3.1.3.3), encoded by WP_027834418.1.
- L-Serine + 5,6,7,8-Tetrahydrofolate <=> Glycine + H2O + 5,10-Methylenetetrahydrofolate in the cytosol. Glycine hydroxymethyltransferase, reversible (EC 2.1.2.1), encoded by WP_027835471.1.
- Acetyl-CoA + Glycine <=> L-2-Amino-3-oxobutanoate + CoA in the cytosol. Glycine C-acetyltransferase (EC 2.3.1.37), encoded by WP_027835896.1.
- L-Serine => Ammonium + Pyruvate in the cytosol. L-serine deaminase (EC 4.3.1.19), encoded by WP_027834903.1 or WP_027835535.1.
- NAD+ + L-Threonine => L-2-Amino-3-oxobutanoate + H+ + NADH in the cytosol. L-threonine dehydrogenase (EC 1.1.1.103), encoded by WP_027835897.1.

Genes: WP_027833766.1, WP_027835471.1, WP_027835896.1, WP_027836132.1, WP_027835191.1, WP_027834162.1, WP_036221860.1, WP_027834944.1, WP_027834418.1, WP_027834903.1, WP_027835535.1, WP_027835897.1

Subsystem: Glycine and Serine Metabolism